AMP biosynthesis via salvage pathway in Nematocida ausubeli

Class: Purine metabolism. Proteins placed by automatic annotation (unreviewed entries).

Sub-pathway: AMP from adenosine
Step 1 of 1: adenosine kinase (EC 2.7.1.20). Genes: NESG_00015 (A0A086J478)
  adenosine + ATP = AMP + ADP + H(+) [RHEA:20824]
